# Bacillus subtilis ATCC 13952

Carbohydrate-active enzymes of this genome, by CAZy family (locus or protein name [GenBank protein]).
Taxonomy ID: 1423
Lineage: cellular organisms; Bacteria; Bacillati; Bacillota; Bacilli; Caryophanales; Bacillaceae; Bacillus; group; Bacillus subtilis
Glycoside Hydrolases (GH) in 42 proteins; GlycosylTransferases (GT) in 40 proteins; Polysaccharide Lyases (PL) in 3 proteins; Carbohydrate Esterases (CE) in 8 proteins; Auxiliary Activitys (AA) in 1 proteins; Carbohydrate-Binding Modules (CBM) in 18 proteins

GH1
  KS08_01635 [AIW32408.1]
  KS08_19175 [AIW35662.1]
  KS08_09840 [AIW33928.1]
  KS08_06215 [AIW33251.1]
GH3
  KS08_00960 [AIW32285.1]
GH4
  KS08_14545 [AIW34808.1]
  KS08_03840 [AIW32820.1]
GH11
  KS08_08875 [AIW33746.1]
  KS08_08910 [AIW33753.1]
GH13
  KS08_03635 [AIW32780.1]
  KS08_01400 [AIW32364.1]
  KS08_15320 [AIW34931.1]
  KS08_07940 [AIW35879.1]
GH23
  KS08_09590 [AIW33879.1]
  KS08_05525 [AIW33123.1]
GH26
  KS08_02445 [AIW32557.1]
GH30
  KS08_09255 [AIW33817.1]
  KS08_09835 [AIW33927.1]
GH32
  KS08_17260 [AIW35302.1]
  KS08_18925 [AIW35615.1]
  KS08_19815 [AIW35778.1]
GH43
  KS08_13915 [AIW34688.1]
  KS08_19220 [AIW35670.1]
GH43+CBM6
  KS08_09260 [AIW35892.1]
GH43+CBM91
  KS08_08890 [AIW33749.1]
GH46
  KS08_16250 [AIW35110.1]
GH51
  KS08_13870 [AIW34680.1]
  KS08_13765 [AIW34662.1]
GH53
  KS08_06200 [AIW33248.1]
GH68
  KS08_19810 [AIW35777.1]
GH73
  KS08_14995 [AIW34870.1]
  KS08_17820 [AIW35410.1]
  KS08_15825 [AIW35028.1]
GH126
  KS08_02075 [AIW32494.1]
GH171
  KS08_00955 [AIW32284.1]
GHnc
  KS08_15115 [AIW34893.1]
  KS08_11075 [AIW34154.1]
  KS08_03855 [AIW32823.1]
  KS08_06500 [AIW33307.1]
  KS08_05970 [AIW33207.1]
GT1
  KS08_02725 [AIW32612.1]
  KS08_06275 [AIW33263.1]
  KS08_09745 [AIW33909.1]
GT2
  KS08_17155 [AIW35284.1]
  KS08_06740 [AIW33349.1]
  KS08_18875 [AIW35609.1]
  KS08_03410 [AIW32737.1]
  KS08_17140 [AIW35281.1]
  KS08_09970 [AIW33953.1]
  KS08_06610 [AIW33327.1]
  KS08_04000 [AIW32849.1]
  KS08_03445 [AIW32744.1]
  KS08_17130 [AIW35279.1]
  KS08_17720 [AIW35390.1]
  KS08_18905 [AIW35614.1]
  KS08_17845 [AIW35414.1]
GT4
  KS08_17740 [AIW35394.1]
  KS08_17150 [AIW35283.1]
  KS08_17715 [AIW35389.1]
  KS08_19740 [AIW35763.1]
  KS08_11340 [AIW34201.1]
  KS08_17800 [AIW35406.1]
  KS08_17160 [AIW35285.1]
  KS08_19755 [AIW35766.1]
GT8
  KS08_19135 [AIW35654.1]
GT26
  KS08_17810 [AIW35408.1]
GT28
  KS08_10140 [AIW33986.1]
  KS08_07730 [AIW33532.1]
GT51
  KS08_04880 [AIW33001.1]
  KS08_11270 [AIW34187.1]
  KS08_18635 [AIW35563.1]
  KS08_15430 [AIW35940.1]
GT119
  KS08_18980 [AIW35626.1]
  KS08_07725 [AIW33531.1]
  KS08_18195 [AIW35480.1]
  KS08_07540 [AIW33498.1]
GT122
  KS08_17145 [AIW35282.1]
GTnc
  KS08_03415 [AIW32738.1]
  KS08_03405 [AIW32736.1]
  KS08_18845 [AIW35603.1]
PL1
  KS08_03490 [AIW32752.1]
  KS08_19160 [AIW35659.1]
PL9
  KS08_17565 [AIW35360.1]
CE4
  KS08_12970 [AIW34514.1]
  KS08_00880 [AIW32273.1]
  KS08_04645 [AIW32955.1]
  KS08_03745 [AIW32801.1]
  KS08_08475 [AIW33673.1]
CE7
  KS08_01560 [AIW32396.1]
CE9
  KS08_17460 [AIW35340.1]
CE14
  KS08_11345 [AIW34202.1]
AA10
  KS08_09015 [AIW33770.1]
CBM50
  KS08_06505 [AIW33308.1]
  KS08_15790 [AIW35021.1]
  KS08_06570 [AIW33320.1]
  KS08_13420 [AIW34598.1]
  KS08_06370 [AIW33281.1]
  KS08_07155 [AIW33425.1]
  KS08_02115 [AIW32501.1]
  KS08_11615 [AIW34255.1]
  KS08_13560 [AIW34625.1]
  KS08_05975 [AIW33208.1]
CBM50+CBM50
  KS08_09620 [AIW33884.1]
  KS08_04540 [AIW32935.1]
CBM50+CBM50+CBM50+CBM50
  KS08_09740 [AIW33908.1]
CBM50+CBM50+CBM50+CBM50+CBM50
  KS08_04515 [AIW32930.1]
CBM50+CBM50+GH18
  KS08_06790 [AIW33358.1]
  KS08_00115 [AIW32135.1]